Trans-zeatin biosynthesis

Organism: Cajanus cajan
Source: Plant Reactome R-CCA-1119413; GO: trans-zeatin biosynthetic process (GO:0033466)

Inferred computationally, by protein orthology, from the curated rice pathway; names of forms and residue numbers follow that pathway's proteins.

Parent pathway: Hormone signaling, transport, and metabolism; Regulation of leaf development

Steps (the source gives no order):

(1) isopentenyladenosine-5'-monophosphate+H2O->isopentenyladenine+D-ribose-5-phosphate
Reaction: isopentenyladenosine-5'-monophosphate + H2O => isopentenyladenine + R5P
Compartment: cytosol
Catalysed by: Homologues of Putative cytochrome P450 monooxygenase CYP72A5
Where:
  isopentenyladenosine-5'-monophosphate = N(6)-(dimethylallyl)adenosine 5'-monophosphate
  isopentenyladenine = N(6)-dimethylallyladenine
  R5P = D-ribofuranose 5-phosphate(2-)
  Homologues of Putative cytochrome P450 monooxygenase CYP72A5 = any of C.cajan_14478, C.cajan_13223

(2) trans-zeatin riboside monophosphate->trans-zeatin+D-ribose-5-phosphate
Reaction: trans-zeatin riboside monophosphate => trans-zeatin + R5P
Compartment: cytosol
Catalysed by: Homologues of Putative cytochrome P450 monooxygenase CYP72A5
Where:
  trans-zeatin riboside monophosphate = 9-ribosyl-trans-zeatin 5'-monophosphate

Participating genes (2): C.cajan_13223, C.cajan_14478